# ErbB signaling pathway - Coturnix japonica (Japanese quail)
KEGG pathway cjo04012
Organism: Coturnix japonica (Japanese quail) (Eukaryotes > Animals > Birds > Galliformes)
Projected from a reference pathway through KEGG orthologs, so not all of it need apply to this organism.
Class: Environmental Information Processing > Signal transduction

The ErbB family of receptor tyrosine kinases (RTKs) couples binding of extracellular growth factor ligands to intracellular signaling pathways regulating diverse biologic responses, including proliferation, differentiation, cell motility, and survival. Ligand binding to the four closely related members of this RTK family -epidermal growth factor receptor (EGFR, also known as ErbB-1 or HER1), ErbB-2 (HER2), ErbB-3 (HER3), and ErbB-4 (HER4)-induces the formation of receptor homo- and heterodimers and the activation of the intrinsic kinase domain, resulting in phosphorylation on specific tyrosine residues (pY) within the cytoplasmic tail. Signaling effectors containing binding pockets for pY-containing peptides are recruited to activated receptors and induce the various signaling pathways. The Shc- and/or Grb2-activated mitogen-activated protein kinase (MAPK) pathway is a common target downstream of all ErbB receptors. Similarly, the phosphatidylinositol-3-kinase (PI-3K) pathway is directly or indirectly activated by most ErbBs. Several cytoplasmic docking proteins appear to be recruited by specific ErbB receptors and less exploited by others. These include the adaptors Crk, Nck, the phospholipase C gamma (PLCgamma), the intracellular tyrosine kinase Src, or the Cbl E3 ubiquitin protein ligase.

## Interactions and regulation (reference wiring, genes placed by orthology)
* EGF activates EGFR.
* EGFR activates PLCG1/PLCG2/107310620 [PLCG1], 107325190 [STAT5B], CRKL/CRK and SHC1 group (SHC1, SHC2, SHC3, SHC4) by phosphorylation.
* EGFR activates SRC and GRB2.
* PLCG1/PLCG2/107310620 [PLCG1] is linked to CAMK2D group (CAMK2D, CAMK2G, CAMK2B, CAMK2A) via D-myo-Inositol 1,4,5-trisphosphate.
* PLCG1/PLCG2/107310620 [PLCG1] is linked to PRKCA/PRKCB/PRKCG via Diacylglycerol.
* SRC activates PTK2 by phosphorylation.
* CRKL/CRK activates ABL1/ABL2.
* SHC1 group activates GRB2.
* GRB2 activates SOS2/SOS1.
* SOS2/SOS1 activates HRAS/KRAS/NRAS.
* HRAS/KRAS/NRAS activates BRAF/RAF1.
* BRAF/RAF1 activates MAP2K1/MAP2K2 by phosphorylation.
* MAP2K1/MAP2K2 activates MAPK1 by phosphorylation.
* MAPK1 activates MYC by phosphorylation.
* GRB2 activates GAB1.
* GAB1 activates PIK3CB group (PIK3CB, PIK3CA, PIK3CD, PIK3R3, PIK3R1, PIK3R2).
* PIK3CB group is linked to AKT1/AKT3/107307290 [AKT] via Phosphatidylinositol-3,4,5-trisphosphate.
* AKT1/AKT3/107307290 [AKT] activates MTOR by phosphorylation.
* AKT1/AKT3/107307290 [AKT] inhibits GSK3B, CDKN1B and CDKN1A by phosphorylation.
* MTOR activates RPS6KB2/RPS6KB1 by phosphorylation.
* MTOR inhibits EIF4EBP1 by phosphorylation.
* EGFR activates PLCG1/PLCG2/107310620 [PLCG1], CBL/CBLB, 107325190 [STAT5B] and CRKL/CRK by phosphorylation.
* EGFR activates SRC and GRB2.
* EGFR acts indirectly on NCK2.
* NCK2 activates PAK1 group (PAK1, PAK2, PAK3, PAK4, PAK5, PAK6).
* PAK1 group acts indirectly on MAP2K4/107307804 [MAP2K7].
* MAP2K4/107307804 [MAP2K7] activates MAPK10/MAPK8/MAPK9 by phosphorylation.
* MAPK10/MAPK8/MAPK9 activates JUN by phosphorylation.
* TGFA activates EGFR.
* AREG activates EGFR.
* BTC activates EGFR and ERBB4.
* ERBB4 activates SHC1 group by phosphorylation.
* ERBB4 activates GRB2 and PIK3CB group.
* ERBB4 activates 107325190 [STAT5B] by phosphorylation.
* HBEGF activates EGFR and ERBB4.
* EREG activates EGFR and ERBB4.
* ERBB2 activates SHC1 group by phosphorylation.
* ERBB2 activates GRB2.
* NRG1 activates ERBB3 and ERBB4.
* ERBB3 activates PIK3CB group.
* NRG2 activates ERBB3 and ERBB4.
* The complex of ERBB3 + ERBB2 activates SHC1 group by phosphorylation.
* The complex of ERBB3 + ERBB2 activates GRB2.
* NRG3 activates ERBB4.
* NRG4 activates ERBB4.
* The complex of ERBB4 + ERBB2 activates SHC1 group by phosphorylation.
* The complex of ERBB4 + ERBB2 activates GRB2 and PIK3CB group.

## Genes
* EGF (107313609): pro-epidermal growth factor isoform X1 [K04357]
* TGFA (107323712): protransforming growth factor alpha isoform X1 [K08774]
* AREG (107313517): amphiregulin isoform X1 [K09782]
* EGFR (107309802): epidermal growth factor receptor isoform X1 [K04361; EC 2.7.10.1]
* ERBB2 (107325215): receptor tyrosine-protein kinase erbB-2 [K05083; EC 2.7.10.1]
* PLCG1 (107322901): 1-phosphatidylinositol 4,5-bisphosphate phosphodiesterase gamma-1 isoform X1 [K01116; EC 3.1.4.11]
* 107310620: 1-phosphatidylinositol 4,5-bisphosphate phosphodiesterase gamma-1-like [K01116; EC 3.1.4.11]
* PLCG2 (107319403): 1-phosphatidylinositol 4,5-bisphosphate phosphodiesterase gamma-2 [K05859; EC 3.1.4.11]
* CAMK2D (107313595): calcium/calmodulin-dependent protein kinase type II subunit delta isoform X1 [K04515; EC 2.7.11.17]
* CAMK2G (107315812): calcium/calmodulin-dependent protein kinase type II subunit gamma isoform X8 [K04515; EC 2.7.11.17]
* CAMK2B (107323605): calcium/calmodulin-dependent protein kinase type II subunit beta [K04515; EC 2.7.11.17]
* CAMK2A (107320147): calcium/calmodulin-dependent protein kinase type II subunit alpha isoform X1 [K04515; EC 2.7.11.17]
* PRKCA (107322193): protein kinase C alpha type isoform X1 [K02677; EC 2.7.11.13]
* PRKCB (107320755): protein kinase C beta type isoform X1 [K19662; EC 2.7.11.13]
* PRKCG (107307120): LOW QUALITY PROTEIN: protein kinase C gamma type-like [K19663; EC 2.7.11.13]
* CBL (107324207): E3 ubiquitin-protein ligase CBL [K04707; EC 2.3.2.27]
* CBLB (107321076): E3 ubiquitin-protein ligase CBL-B isoform X1 [K22517; EC 2.3.2.27]
* 107325190: signal transducer and activator of transcription 5B isoform X1 [K11224]
* SRC (107322939): proto-oncogene tyrosine-protein kinase Src [K05704; EC 2.7.10.2]
* PTK2 (107310587): focal adhesion kinase 1 isoform X1 [K05725; EC 2.7.10.2]
* CRKL (107321452): crk-like protein [K04438]
* CRK (107322427): adapter molecule crk isoform X1 [K04438]
* ABL1 (107321848): tyrosine-protein kinase ABL1 isoform X1 [K06619; EC 2.7.10.2]
* ABL2 (107317234): tyrosine-protein kinase ABL2 isoform X1 [K08887; EC 2.7.10.2]
* NCK2 (107306567): cytoplasmic protein NCK2 [K19862]
* PAK1 (107308538): serine/threonine-protein kinase PAK 1 [K04409; EC 2.7.11.1]
* PAK2 (107317911): serine/threonine-protein kinase PAK 2 [K04410; EC 2.7.11.1]
* PAK3 (107312836): serine/threonine-protein kinase PAK 3 [K05733; EC 2.7.11.1]
* PAK4 (107307364): serine/threonine-protein kinase PAK 4 isoform X1 [K05734; EC 2.7.11.1]
* PAK5 (107310935): serine/threonine-protein kinase PAK 5 isoform X1 [K05736; EC 2.7.11.1]
* PAK6 (107314231): serine/threonine-protein kinase PAK 6 isoform X1 [K05735; EC 2.7.11.1]
* MAP2K4 (107322213): dual specificity mitogen-activated protein kinase kinase 4 isoform X1 [K04430; EC 2.7.12.2]
* 107307804: dual specificity mitogen-activated protein kinase kinase 7-like [K04431; EC 2.7.12.2]
* MAPK10 (107313439): mitogen-activated protein kinase 10 isoform X1 [K04440; EC 2.7.11.24]
* MAPK8 (107315851): mitogen-activated protein kinase 8 [K04440; EC 2.7.11.24]
* MAPK9 (107320159): mitogen-activated protein kinase 9 isoform X1 [K04440; EC 2.7.11.24]
* JUN (107317693): transcription factor AP-1 [K04448]
* BTC (107313201): probetacellulin [K09783]
* HBEGF (107320476): proheparin-binding EGF-like growth factor [K08523]
* EREG (107313520): proepiregulin [K09784]
* ERBB3 (107325755): LOW QUALITY PROTEIN: receptor tyrosine-protein kinase erbB-3 [K05084; EC 2.7.10.1]
* NRG1 (107306440): pro-neuregulin-1, membrane-bound isoform isoform X1 [K05455]
* NRG2 (107320425): pro-neuregulin-2, membrane-bound isoform isoform X1 [K05456]
* ERBB4 (107316482): receptor tyrosine-protein kinase erbB-4 isoform X2 [K05085; EC 2.7.10.1]
* SHC1 (107324486): SHC-transforming protein 1 isoform X1 [K06279]
* SHC2 (107325668): SHC-transforming protein 2 isoform X1 [K17447]
* SHC3 (107306293): SHC-transforming protein 3 isoform X1 [K17448]
* SHC4 (107318783): SHC-transforming protein 4 isoform X1 [K17449]
* GRB2 (107322339): growth factor receptor-bound protein 2 [K04364]
* SOS2 (107315513): son of sevenless homolog 2 isoform X1 [K03099]
* SOS1 (107310899): son of sevenless homolog 1 isoform X1 [K03099]
* HRAS (107314494): GTPase HRas isoform X1 [K02833]
* KRAS (107317023): GTPase KRas isoform X1 [K07827]
* NRAS (107324818): GTPase NRas [K07828]
* BRAF (107315883): serine/threonine-protein kinase B-raf isoform X2 [K04365; EC 2.7.11.1]
* RAF1 (107319673): RAF proto-oncogene serine/threonine-protein kinase isoform X1 [K04366; EC 2.7.11.1]
* MAP2K1 (107318921): dual specificity mitogen-activated protein kinase kinase 1 isoform X1 [K04368; EC 2.7.12.2]
* MAP2K2 (107325595): dual specificity mitogen-activated protein kinase kinase 2 isoform X1 [K04369; EC 2.7.12.2]
* MAPK1 (107321038): mitogen-activated protein kinase 1 [K04371; EC 2.7.11.24]
* MYC (107310561): myc proto-oncogene protein isoform X1 [K04377]
* GAB1 (107313159): GRB2-associated-binding protein 1 isoform X1 [K09593]
* NRG3 (107315582): pro-neuregulin-3, membrane-bound isoform isoform X1 [K05457]
* NRG4 (107318540): pro-neuregulin-4, membrane-bound isoform [K05458]
* PIK3CB (107317945): phosphatidylinositol 4,5-bisphosphate 3-kinase catalytic subunit beta isoform [K00922; EC 2.7.1.153]
* PIK3CA (107318114): phosphatidylinositol 4,5-bisphosphate 3-kinase catalytic subunit alpha isoform [K00922; EC 2.7.1.153]
* PIK3CD (107323497): LOW QUALITY PROTEIN: phosphatidylinositol 4,5-bisphosphate 3-kinase catalytic subunit delta isoform [K00922; EC 2.7.1.153]
* PIK3R3 (107317608): phosphatidylinositol 3-kinase regulatory subunit gamma isoform X1 [K02649]
* PIK3R1 (107305909): phosphatidylinositol 3-kinase regulatory subunit alpha isoform X1 [K02649]
* PIK3R2 (107325533): phosphatidylinositol 3-kinase regulatory subunit beta [K02649]
* 107307290: RAC-beta serine/threonine-protein kinase-like [K04456; EC 2.7.11.1]
* AKT1 (107315293): RAC-alpha serine/threonine-protein kinase [K04456; EC 2.7.11.1]
* AKT3 (107311258): RAC-gamma serine/threonine-protein kinase isoform X1 [K04456; EC 2.7.11.1]
* MTOR (107323407): serine/threonine-protein kinase mTOR [K07203; EC 2.7.11.1]
* RPS6KB2 (107314239): ribosomal protein S6 kinase beta-2 isoform X1 [K04688; EC 2.7.11.1]
* RPS6KB1 (107322434): ribosomal protein S6 kinase beta-1 [K04688; EC 2.7.11.1]
* EIF4EBP1 (107323781): eukaryotic translation initiation factor 4E-binding protein 1 [K07205]
* GSK3B (107319718): glycogen synthase kinase-3 beta isoform X1 [K03083; EC 2.7.11.26]
* CDKN1B (107317865): cyclin-dependent kinase inhibitor 1B [K06624]
* CDKN1A (107324690): cyclin-dependent kinase inhibitor 1 [K06625]
